Peptidoglycan biosynthesis in Prauserella shujinwangii

Class: Cell wall biogenesis. Proteins placed by automatic annotation (unreviewed entries).

Member: D-alanine--D-alanine ligase (EC 6.3.2.4). Genes: ddl (B0I33_105292, A0A2T0LV43), ddl (B0I33_104129, A0A2T0LWB4), ddl (B0I33_102141, A0A2T0M0A1)
  2 D-alanine + ATP = D-alanyl-D-alanine + ADP + phosphate + H(+) [RHEA:11224]
Member: UDP-N-acetylmuramate dehydrogenase (EC 1.3.1.98). Genes: murB (B0I33_109188, A0A2T0LQA7)
  UDP-N-acetyl-alpha-D-muramate + NADP(+) = UDP-N-acetyl-3-O-(1-carboxyvinyl)-alpha-D-glucosamine + NADPH + H(+) [RHEA:12248]
Member: glutamate racemase (EC 5.1.1.3). Genes: murI (B0I33_103314, A0A2T0LYV9)
  L-glutamate = D-glutamate [RHEA:12813]
Member: UDP-N-acetylmuramoyl-L-alanine--D-glutamate ligase (EC 6.3.2.9). Genes: murD (B0I33_10756, A0A2T0LS26)
  UDP-N-acetyl-alpha-D-muramoyl-L-alanine + D-glutamate + ATP = UDP-N-acetyl-alpha-D-muramoyl-L-alanyl-D-glutamate + ADP + phosphate + H(+) [RHEA:16429]
Member: UDP-N-acetylglucosamine 1-carboxyvinyltransferase (EC 2.5.1.7). Genes: murA (B0I33_103268, A0A2T0LYQ3)
  phosphoenolpyruvate + UDP-N-acetyl-alpha-D-glucosamine = UDP-N-acetyl-3-O-(1-carboxyvinyl)-alpha-D-glucosamine + phosphate [RHEA:18681]
Member: UDP-N-acetylmuramate--L-alanine ligase (EC 6.3.2.8). Genes: murC (B0I33_10759, A0A2T0LS81)
  UDP-N-acetyl-alpha-D-muramate + L-alanine + ATP = UDP-N-acetyl-alpha-D-muramoyl-L-alanine + ADP + phosphate + H(+) [RHEA:23372]
Member: UDP-N-acetylmuramoyl-L-alanyl-D-glutamate--2,6-diaminopimelate ligase (EC 6.3.2.13). Genes: murE (B0I33_10753, A0A2T0LS34)
  UDP-N-acetyl-alpha-D-muramoyl-L-alanyl-D-glutamate + meso-2,6-diaminopimelate + ATP = UDP-N-acetyl-alpha-D-muramoyl-L-alanyl-gamma-D-glutamyl-meso-2,6-diaminopimelate + ADP + phosphate + H(+) [RHEA:23676]
Member: UDP-N-acetylmuramoyl-tripeptide--D-alanyl-D-alanine ligase (EC 6.3.2.10). Genes: murF (B0I33_10754, A0A2T0LS30)
  D-alanyl-D-alanine + UDP-N-acetyl-alpha-D-muramoyl-L-alanyl-gamma-D-glutamyl-meso-2,6-diaminopimelate + ATP = UDP-N-acetyl-alpha-D-muramoyl-L-alanyl-gamma-D-glutamyl-meso-2,6-diaminopimeloyl-D-alanyl-D-alanine + ADP + phosphate + H(+) [RHEA:28374]
Member: phospho-N-acetylmuramoyl-pentapeptide-transferase (EC 2.7.8.13). Genes: mraY (B0I33_10755, A0A2T0LS42)
  UDP-N-acetyl-alpha-D-muramoyl-L-alanyl-gamma-D-glutamyl-meso-2,6-diaminopimeloyl-D-alanyl-D-alanine + di-trans,octa-cis-undecaprenyl phosphate = di-trans,octa-cis-undecaprenyl diphospho-N-acetyl-alpha-D-muramoyl-L-alanyl-D-glutamyl-meso-2,6-diaminopimeloyl-D-alanyl-D-alanine + UMP [RHEA:28386]
Member: undecaprenyldiphospho-muramoylpentapeptide beta-N-acetylglucosaminyltransferase (EC 2.4.1.227). Genes: murG (B0I33_10758, A0A2T0LS35)
  di-trans,octa-cis-undecaprenyl diphospho-N-acetyl-alpha-D-muramoyl-L-alanyl-D-glutamyl-meso-2,6-diaminopimeloyl-D-alanyl-D-alanine + UDP-N-acetyl-alpha-D-glucosamine = di-trans,octa-cis-undecaprenyl diphospho-[N-acetyl-alpha-D-glucosaminyl-(1->4)]-N-acetyl-alpha-D-muramoyl-L-alanyl-D-glutamyl-meso-2,6-diaminopimeloyl-D-alanyl-D-alanine + UDP + H(+) [RHEA:31227]
Other members. Genes: B0I33_11632 (A0A2T0LKC8), B0I33_11190 (A0A2T0LNA0), B0I33_111301 (A0A2T0LNM0), B0I33_109190 (A0A2T0LQ98), B0I33_103414 (A0A2T0LZ34)
